Pathway: Butanoate metabolism - Prevotella veroralis
KEGG pathway pvf00650
Organism: Prevotella veroralis (Prokaryotes > Bacteria > Bacteroidota > Prevotella)
The steps and any description are KEGG's general ones. This genome's genes are matched to them by orthology.
Class: Metabolism > Carbohydrate metabolism

Reactions:
  Succinate <=> Fumarate. Quinone + Succinate <=> Hydroquinone + Fumarate (R02164, EC 1.3.5.1). Catalysed by succinate dehydrogenase flavoprotein subunit: J5A55_07865; succinate dehydrogenase iron-sulfur subunit: J5A55_07870; succinate dehydrogenase cytochrome b subunit: J5A55_07860.
  Pyruvate => Acetyl-CoA. 2 Reduced ferredoxin + Acetyl-CoA + CO2 + 2 H+ <=> 2 Oxidized ferredoxin + Pyruvate + CoA (R01196, EC 1.2.7.1, 1.2.7.11). Catalysed by 2-oxoglutarate/2-oxoacid ferredoxin oxidoreductase subunit alpha: J5A55_00125, J5A55_02545; 2-oxoglutarate/2-oxoacid ferredoxin oxidoreductase subunit beta: J5A55_00130, J5A55_02550; pyruvate-ferredoxin/flavodoxin oxidoreductase: nifJ (J5A55_04955).
  Butanoyl-CoA <=> Butanoylphosphate. Butanoyl-CoA + Orthophosphate <=> CoA + Butanoylphosphate (R01174, EC 2.3.1.19). Catalysed by phosphate butyryltransferase: J5A55_02930.
  Butanoic acid <=> Butanoylphosphate. ATP + Butanoic acid <=> ADP + Butanoylphosphate (R01688, EC 2.7.2.7). Catalysed by butyrate kinase: buk (J5A55_02925).
  Glutaconyl-1-CoA => Crotonoyl-CoA. Glutaconyl-1-CoA <=> Crotonoyl-CoA + CO2 (R03028, EC 1.3.8.6, 7.2.4.5). Catalysed by glutaconyl-CoA/methylmalonyl-CoA decarboxylase subunit gamma: J5A55_03810.
